One subsystem of AGORA2 Brachyspira aalborgi PC5587 u, a genome-scale metabolic model of Brachyspira aalborgi PC5587 u, version 2.01: 3 reactions and 4 genes.

1. prephenate dehydrogenase, EC 1.3.1.12
   NAD+ + Prephenate -> 3-(4-hydroxyphenyl)pyruvate + CO2 + NADH  (cytosol)
   Genes: Brachyspira_aalborgi_PC5587_u__.RAST.CDS.751

2. Tyrosine Transaminase, EC 2.6.1.1, 2.6.1.5, 2.6.1.57, 2.6.1.9
   2-Oxoglutarate + L-tyrosine <-> 3-(4-hydroxyphenyl)pyruvate + L-glutamate  (cytosol)
   Genes: (Brachyspira_aalborgi_PC5587_u__.RAST.CDS.1137 or Brachyspira_aalborgi_PC5587_u__.RAST.CDS.679) or (unknown gene and Brachyspira_aalborgi_PC5587_u__.RAST.CDS.2084)

3. PrephenateNADP+ oxidoreductase(decarboxylating), EC 1.3.1.13
   NADP+ + Prephenate -> 3-(4-hydroxyphenyl)pyruvate + CO2 + NADPH  (cytosol)
   Genes: Brachyspira_aalborgi_PC5587_u__.RAST.CDS.751

Subsystem: Tyrosine metabolism